Organism: Streptococcus pantholopis. Proteins placed by automatic annotation (unreviewed entries).

Other members. Genes: A0O21_02430 (A0A172Q6C6)

Pathway: methylglyoxal degradation (secondary metabolite metabolism) in Streptococcus pantholopis.
